One CAZy family.
Activities in Family: Modules of approx 150 residues. Fucose-binding activity demonstrated
3D Structure Status: β-sandwich

Name of this entry: Carbohydrate-Binding Module family CBM47.